Amino Acid Metabolism in Nocardiopsis halotolerans DSM 44410
Subsystem of EMBL GEMs Nocardiopsis halotolerans DSM 44410, a genome-scale metabolic model of Nocardiopsis halotolerans DSM 44410. It holds 3 reactions and 6 genes.
The model file names no subsystems; reactions are grouped by the subsystem or pathway that their identifiers have in BiGG, VMH, KEGG or MetaCyc, so a group may be only a fragment of its pathway.

1. L-alanine dehydrogenase (ALAD_L), EC 1.4.1.1
   L-Alanine + H2O + NAD+ -> H+ + NADH + Ammonium + Pyruvate  (cytosol)
   Genes: WP_017569878.1

2. Pyridoxal-5-phosphate synthase (PLPS)
   Glyceraldehyde 3-phosphate + L-Glutamine + Alpha-D-Ribose 5-phosphate -> L-Glutamate + H+ + 3 H2O + Phosphate + Pyridoxal 5'-phosphate  (cytosol)
   Genes: WP_017572025.1 and WP_017572026.1

3. Ornithine transacetylase (ORNTAC), EC 2.3.1.35
   N2-Acetyl-L-ornithine + L-Glutamate <-> N-Acetyl-L-glutamate + Ornithine  (cytosol)
   Genes: WP_017571330.1 or WP_017572429.1 or WP_017573458.1

Genes: WP_017569878.1, WP_017571330.1, WP_017572429.1, WP_017573458.1, WP_017572025.1, WP_017572026.1